Organism: Oryza barthii
Source: ObarthiiCyc enzyme list, placed on PMN pathways by enzyme name (computationally predicted pathway/genome database)

Reaction steps:
1. hν [cytosol] + a reduced plastocyanin [in] + an oxidized ferredoxin [iron-sulfur] cluster [out] => an oxidized plastocyanin [in] + a reduced ferredoxin [iron-sulfur] cluster [out] (EC 1.97.1.12)
   enzyme: photosystem I, encoded by OBART03G36130, OBART07G13790, OBART04G12060, OBART10G16980
   follows step 3
2. 2 reduced ferredoxin [iron-sulfur] cluster [out] + 6 H+ [out] + a plastoquinone => 4 H+ + 2 oxidized ferredoxin [iron-sulfur] cluster [out] + a plastoquinol (EC 7.1.1.10)
   no enzyme is linked to this step in the database
3. a plastoquinol + 2 oxidized plastocyanin [in] + 2 H+ [out] => a plastoquinone + 4 H+ [in] + 2 reduced plastocyanin [in] (EC 7.1.1.6)
   enzyme: plastoquinol-plastocyanin reductase, encoded by OBART07G18340

Genes (5): OBART03G36130, OBART07G13790, OBART04G12060, OBART10G16980, OBART07G18340

Pathway name: cyclic electron flow

Identifier: PWY-8270
Pathway class: Electron Transfer Chains; Photosynthesis
Expected taxonomic range: Cyanobacteriota; Dictyochophyceae; Glaucocystophyceae; Chlorarachniophyceae; Raphidophyceae; Eustigmatophyceae; Dinophyceae; Chromerida; Bacillariophyta; Cryptophyta; Haptophyceae; Xanthophyceae; Chlorophyta; Euglenozoa; Rhodophyta; Phaeophyceae; Chrysophyceae; Bacteria; Viridiplantae

Summary (from the reference record of this pathway):
The aerobic photosynthesis pathway generates two main products: proton motive force (which is translated to ATP production by ATP synthase) and NADPH. When the ATP supply drops and the level of NADPH rises, plant chloroplasts and cyanobacteria can shift to an alternative pathway that bypasses photosystem II, called "cyclic electron flow". In this pathway the electrons generated by photosystem I are transferred to ferredoxin, just like they are in regular photosynthesis. However, instead of transferring those electrons to EC 1.18.1.2, which results in NADPH production, the ferredoxin transfers the electrons to the NDH-1 complex, which returns them to the plastoquinone pool. Plastoquinol delivers the elelctrons to EC 7.1.1.6 (known better as the cytochrome b6f complex), which generates proton motive force due to the Q-cycle and transfers the electrons to plastocyanin. Plastocyanin delivers the electron back to photosystem I, closing the cycle. The truncated cycle bypasses NADPH production, but generates ATP due to the proton motive force generated by EC 7.1.1.6.
